Organism: Methanocaldococcus vulcanius M7. Proteins placed by automatic annotation (unreviewed entries).

Sub-pathway: 5-aminolevulinate from L-glutamyl-tRNA(Glu)
Step 1 of 2: glutamyl-tRNA reductase (EC 1.2.1.70). Genes: hemA (Metvu_1458, C9RIA9)
  (S)-4-amino-5-oxopentanoate + tRNA(Glu) + NADP(+) = L-glutamyl-tRNA(Glu) + NADPH + H(+) [RHEA:12344]
Step 2 of 2: glutamate-1-semialdehyde 2,1-aminomutase (EC 5.4.3.8). Genes: hemL (Metvu_0867, C9RGM3)
  (S)-4-amino-5-oxopentanoate = 5-aminolevulinate [RHEA:14265]

Sub-pathway: coproporphyrinogen-III from 5-aminolevulinate
Step 1 of 4: porphobilinogen synthase (EC 4.2.1.24). Genes: Metvu_0542 (C9RFP9)
  2 5-aminolevulinate = porphobilinogen + 2 H2O + H(+) [RHEA:24064]
Step 2 of 4: hydroxymethylbilane synthase (EC 2.5.1.61). Genes: hemC (Metvu_0749, C9RGA5)
  4 porphobilinogen + H2O = hydroxymethylbilane + 4 NH4(+) [RHEA:13185]

Pathway: protoporphyrin-IX biosynthesis (porphyrin-containing compound metabolism) in Methanocaldococcus vulcanius M7.
